Protoporphyrin-IX biosynthesis in Paracoccus haeundaensis

Class: Porphyrin-containing compound metabolism. Proteins placed by automatic annotation (unreviewed entries).

Sub-pathway: 5-aminolevulinate from glycine
Step 1 of 1: 5-aminolevulinate synthase (EC 2.3.1.37). Genes: hemA (FHD67_06370, A0A5C4R8C6)
  succinyl-CoA + glycine + H(+) = 5-aminolevulinate + CO2 + CoA [RHEA:12921]

Sub-pathway: coproporphyrinogen-III from 5-aminolevulinate
Step 1 of 4: porphobilinogen synthase (EC 4.2.1.24). Genes: hemB (FHD67_12115, A0A5C4R511)
  2 5-aminolevulinate = porphobilinogen + 2 H2O + H(+) [RHEA:24064]
Step 2 of 4: hydroxymethylbilane synthase (EC 2.5.1.61). Genes: hemC (FHD67_01365, A0A5C4RAS5)
  4 porphobilinogen + H2O = hydroxymethylbilane + 4 NH4(+) [RHEA:13185]
Step 4 of 4: uroporphyrinogen decarboxylase (EC 4.1.1.37). Genes: hemE (FHD67_01360, A0A5C4RAY0)
  uroporphyrinogen III + 4 H(+) = coproporphyrinogen III + 4 CO2 [RHEA:19865]

Sub-pathway: protoporphyrin-IX from protoporphyrinogen-IX
Step 1 of 1. Genes: FHD67_06880 (A0A5C4R8M6)
  protoporphyrinogen IX + 3 A = protoporphyrin IX + 3 AH2 [RHEA:62000]
